Target: Slc27a1
Organism: Rattus norvegicus (translated from human by orthology)
Identifier: A0A8I5YCE2

Regulation collected from pathway and interaction resources:
Signalling regulators without a cited paper, each activates Slc27a1: A0A0G2QBZ5, Ppara, Rxra, Rxrg [Wang]
Ppara (Peroxisome proliferator-activated receptor alpha) induces transcription of Slc27a1 [ExTRI, GEREDB, NTNU.Curated; PMID 12118000, 9642225, 9933587]
Ppard induces transcription of Slc27a1 [ExTRI, NTNU.Curated; PMID 9933587]